Ubiquinone biosynthesis in Bradyrhizobium japonicum USDA 6

Genome GCF_000284375.1 (Alphaproteobacteria); 6 of 9 orthologous groups present.

- UbiA, 4-hydroxybenzoate polyprenyltransferase (COG0382; EC 2.5.1.39): BJ6T_RS03440 (WP_014490893.1, 440 aa), BJ6T_RS08645 (WP_014491928.1, 310 aa)
  an all-trans-polyprenyl diphosphate + 4-hydroxybenzoate = a 4-hydroxy-3-(all-trans-polyprenyl)benzoate + diphosphate
- UbiD, 3-polyprenyl-4-hydroxybenzoate decarboxylase catalytic subunit (COG0043; EC 4.1.1.98): BJ6T_RS29780 (WP_039228313.1, 473 aa)
  a 4-hydroxy-3-(all-trans-polyprenyl)benzoate + H(+) = a 2-(all-trans-polyprenyl)phenol + CO2
- UbiX, 3-polyprenyl-4-hydroxybenzoate decarboxylase partner subunit (COG0163; EC 2.5.1.129): BJ6T_RS29785 (WP_014496259.1, 206 aa)
  dimethylallyl phosphate + FMNH2 = prenylated FMNH2 + phosphate
- UbiH, 2-polyprenyl-6-methoxyphenol hydroxylase (COG0654; EC 1.14.13.240): BJ6T_RS00515 (WP_014490320.1, 379 aa), BJ6T_RS01280 (WP_014490472.1, 536 aa), BJ6T_RS01320 (WP_014490481.1, 388 aa), BJ6T_RS01445 (WP_014490506.1, 538 aa), BJ6T_RS01745 (WP_080593939.1, 546 aa), BJ6T_RS02775 (WP_014490766.1, 406 aa), BJ6T_RS06060 (WP_014491415.1, 416 aa), BJ6T_RS09300 (WP_028169840.1, 517 aa), BJ6T_RS17225 (WP_014493725.1, 509 aa), BJ6T_RS17380 (WP_014493757.1, 416 aa), BJ6T_RS19985 (WP_014494279.1, 400 aa), BJ6T_RS21065 (WP_014494494.1, 419 aa), BJ6T_RS21615 (WP_014494597.1, 502 aa), BJ6T_RS22650 (WP_014494802.1, 398 aa), BJ6T_RS24535 (WP_028169498.1, 394 aa), BJ6T_RS26250 (WP_080593896.1, 419 aa), BJ6T_RS26760 (WP_014495647.1, 640 aa), BJ6T_RS27275 (WP_014495753.1, 525 aa), BJ6T_RS29810 (WP_014496264.1, 772 aa), BJ6T_RS30885 (WP_014496486.1, 407 aa), BJ6T_RS33580 (WP_014497031.1, 405 aa), BJ6T_RS35270 (WP_014497372.1, 425 aa), BJ6T_RS36155 (WP_014497547.1, 390 aa), BJ6T_RS36295 (WP_014497574.1, 376 aa), BJ6T_RS40400 (WP_014498280.1, 389 aa), BJ6T_RS42340 (WP_011090930.1, 377 aa)
  a 2-(all-trans-polyprenyl)phenol + NADPH + O2 + H(+) = a 3-(all-trans-polyprenyl)benzene-1,2-diol + NADP(+) + H2O
- AarF, Probable protein kinase of UbiI (COG0661): BJ6T_RS03710 (WP_014490940.1, 524 aa)
- UbiG, 2-polyprenyl-6-hydroxyphenol methylase (COG2227; EC 2.1.1.222): BJ6T_RS01050 (WP_014490426.1, 257 aa), BJ6T_RS08365 (WP_014491873.1, 266 aa), BJ6T_RS14175 (WP_014493065.1, 231 aa), BJ6T_RS17825 (WP_141378584.1, 255 aa), BJ6T_RS17840 (WP_014493851.1, 310 aa), BJ6T_RS17860 (WP_014493855.1, 235 aa), BJ6T_RS17870 (WP_014493857.1, 421 aa), BJ6T_RS26970 (WP_038957318.1, 258 aa), BJ6T_RS35420 (WP_039228493.1, 318 aa), BJ6T_RS35965 (WP_014497510.1, 245 aa), BJ6T_RS37635 (WP_014497813.1, 209 aa)
  a 3-(all-trans-polyprenyl)benzene-1,2-diol + S-adenosyl-L-methionine = a 2-methoxy-6-(all-trans-polyprenyl)phenol + S-adenosyl-L-homocysteine + H(+)
Not found in this genome: UbiC (COG3161), COQ7 (COG2941), COQ4 (COG5031)
